Histidine metabolism in Mariniblastus fucicola FC18
Subsystem of EMBL GEMs Mariniblastus fucicola FC18, a genome-scale metabolic model of Mariniblastus fucicola FC18. It holds 10 reactions and 10 genes.
The model file names no subsystems; reactions are grouped by the subsystem or pathway that their identifiers have in BiGG, VMH, KEGG or MetaCyc, so a group may be only a fragment of its pathway.

reaction | equation | compartment | EC | gene rule | PMID
Allantoate amidinohydrolase  reversible | Allantoate + H2O <-> (-)-Ureidoglycolate + Urea | cytosol | 3.5.3.4 | - | -
Histidinol-phosphatase | H2O + L-Histidinol phosphate -> L-Histidinol + Phosphate | cytosol | 3.1.3.15 | WP_075085183.1 | -
Histidinol dehydrogenase | H2O + L-Histidinol + 2 NAD+ -> 3 H+ + L-Histidine + 2 NADH | cytosol | 1.1.1.23 | WP_075085815.1 or WP_075085816.1 | -
Phosphoribosylpyrophosphate synthetase | ATP + Alpha-D-Ribose 5-phosphate <-> AMP + H+ + 5-Phospho-alpha-D-ribose 1-diphosphate | cytosol | 2.7.6.1 | WP_075086087.1 | -
ATP phosphoribosyltransferase | ATP + 5-Phospho-alpha-D-ribose 1-diphosphate -> Diphosphate + 1-(5-Phosphoribosyl)-ATP | cytosol | 2.4.2.17 | WP_075085819.1 | -
Phosphoribosyl-ATP pyrophosphatase | H2O + 1-(5-Phosphoribosyl)-ATP -> H+ + Diphosphate + 1-(5-Phosphoribosyl)-AMP | cytosol | 3.6.1.31 | WP_075085816.1 | -
Phosphoribosyl-AMP cyclohydrolase | H2O + 1-(5-Phosphoribosyl)-AMP -> 1-(5-Phosphoribosyl)-5-[(5-phosphoribosylamino)methylideneamino]imidazole-4-carboxamide | cytosol | 3.5.4.19 | WP_075085816.1 | -
1-(5-phosphoribosyl)-5-[(5-phosphoribosylamino)methylideneamino)imidazole-4-carboxamide isomerase | 1-(5-Phosphoribosyl)-5-[(5-phosphoribosylamino)methylideneamino]imidazole-4-carboxamide <-> 5-[(5-phospho-1-deoxyribulos-1-ylamino)methylideneamino]-1-(5-phosphoribosyl)imidazole-4-carboxamide | cytosol | 5.3.1.16 | WP_075081890.1 or WP_084417066.1 | -
Imidazole-glycerol-3-phosphate synthase | L-Glutamine + 5-[(5-phospho-1-deoxyribulos-1-ylamino)methylideneamino]-1-(5-phosphoribosyl)imidazole-4-carboxamide -> 5-Amino-1-(5-Phospho-D-ribosyl)imidazole-4-carboxamide + D-erythro-1-(Imidazol-4-yl)glycerol 3-phosphate + L-Glutamate + H+ | cytosol | 4.1.3.- | WP_075085817.1 or (WP_075085817.1 and WP_075085818.1) | -
Imidazoleglycerol-phosphate dehydratase | D-erythro-1-(Imidazol-4-yl)glycerol 3-phosphate -> H2O + 3-(Imidazol-4-yl)-2-oxopropyl phosphate | cytosol | 4.2.1.19 | WP_084417323.1 | -

Genes: WP_075085819.1, WP_075085815.1, WP_075085816.1, WP_075085183.1, WP_075085817.1, WP_075085818.1, WP_084417323.1, WP_075081890.1, WP_084417066.1, WP_075086087.1